EMBL GEMs Waddlia chondrophila WSU 86 1044: Cell Envelope Biosynthesis
Organism: Waddlia chondrophila WSU 86 1044
107 reactions and 33 genes.
The model file names no subsystems; reactions are grouped by the subsystem or pathway that their identifiers have in BiGG, VMH, KEGG or MetaCyc, so a group may be only a fragment of its pathway.

1. 3-oxoacyl-[acyl-carrier-protein] reductase (n-C4:0) (3OAR40), EC 1.1.1.100
   Acetoacetyl-ACP + H+ + Nicotinamide adenine dinucleotide phosphate - reduced ⇌ (3R)-3-Hydroxyacyl-[acyl-carrier protein] + Nicotinamide adenine dinucleotide phosphate  (cytosol)
   Genes: WP_013181610.1 or WP_013182257.1

2. 3-hydroxyacyl-[acyl-carrier-protein] dehydratase (n-C4:0) (3HAD40), EC 4.2.1.58
   (3R)-3-Hydroxyacyl-[acyl-carrier protein] → But-2-enoyl-[acyl-carrier protein] + H2O  (cytosol)
   Genes: WP_013182566.1

3. Enoyl-[acyl-carrier-protein] reductase (NADPH) (n-C4:0) (EAR40y), EC 2.3.1.86
   But-2-enoyl-[acyl-carrier protein] + H+ + Nicotinamide adenine dinucleotide phosphate - reduced → Butyryl-ACP (n-C4:0ACP) + Nicotinamide adenine dinucleotide phosphate  (cytosol)

4. 3-oxoacyl-[acyl-carrier-protein] synthase (n-C6:0) (3OAS60), EC 2.3.1.86
   Butyryl-ACP (n-C4:0ACP) + H+ + Malonyl-[acyl-carrier protein] → 3-Oxohexanoyl-[acyl-carrier protein] + Acyl carrier protein + CO2  (cytosol)
   Genes: WP_013182259.1

5. 3-oxoacyl-[acyl-carrier-protein] reductase (n-C6:0) (3OAR60), EC 2.3.1.86
   3-Oxohexanoyl-[acyl-carrier protein] + H+ + Nicotinamide adenine dinucleotide phosphate - reduced ⇌ (R)-3-Hydroxyhexanoyl-[acyl-carrier protein] + Nicotinamide adenine dinucleotide phosphate  (cytosol)
   Genes: WP_013181610.1 or WP_013182257.1

6. 3-hydroxyacyl-[acyl-carrier-protein] dehydratase (n-C6:0) (3HAD60), EC 4.2.1.59
   (R)-3-Hydroxyhexanoyl-[acyl-carrier protein] → H2O + Trans-Hex-2-enoyl-[acyl-carrier protein]  (cytosol)
   Genes: WP_013182566.1

7. Enoyl-[acyl-carrier-protein] reductase (NADPH) (n-C6:0) (EAR60y), EC 2.3.1.86
   H+ + Nicotinamide adenine dinucleotide phosphate - reduced + Trans-Hex-2-enoyl-[acyl-carrier protein] → Hexanoyl-ACP (n-C6:0ACP) + Nicotinamide adenine dinucleotide phosphate  (cytosol)

8. 3-oxoacyl-[acyl-carrier-protein] synthase (n-C8:0) (3OAS80), EC 2.3.1.86
   H+ + Hexanoyl-ACP (n-C6:0ACP) + Malonyl-[acyl-carrier protein] → 3-Oxooctanoyl-[acyl-carrier protein] + Acyl carrier protein + CO2  (cytosol)
   Genes: WP_013182259.1

9. 3-oxoacyl-[acyl-carrier-protein] reductase (n-C8:0) (3OAR80), EC 2.3.1.86
   3-Oxooctanoyl-[acyl-carrier protein] + H+ + Nicotinamide adenine dinucleotide phosphate - reduced ⇌ (R)-3-Hydroxyoctanoyl-[acyl-carrier protein] + Nicotinamide adenine dinucleotide phosphate  (cytosol)
   Genes: WP_013181610.1 or WP_013182257.1

10. 3-hydroxyacyl-[acyl-carrier-protein] dehydratase (n-C8:0) (3HAD80), EC 4.2.1.59
   (R)-3-Hydroxyoctanoyl-[acyl-carrier protein] → H2O + Trans-Oct-2-enoyl-[acyl-carrier protein]  (cytosol)
   Genes: WP_013182566.1

11. Enoyl-[acyl-carrier-protein] reductase (NADPH) (n-C8:0) (EAR80y), EC 2.3.1.86
   H+ + Nicotinamide adenine dinucleotide phosphate - reduced + Trans-Oct-2-enoyl-[acyl-carrier protein] → Nicotinamide adenine dinucleotide phosphate + Octanoyl-ACP (n-C8:0ACP)  (cytosol)

12. 3-oxoacyl-[acyl-carrier-protein] synthase (n-C10:0) (3OAS100), EC 2.3.1.86
   H+ + Malonyl-[acyl-carrier protein] + Octanoyl-ACP (n-C8:0ACP) → 3-Oxodecanoyl-[acyl-carrier protein] + Acyl carrier protein + CO2  (cytosol)
   Genes: WP_013182259.1

13. 3-oxoacyl-[acyl-carrier-protein] reductase (n-C10:0) (3OAR100), EC 2.3.1.86
   3-Oxodecanoyl-[acyl-carrier protein] + H+ + Nicotinamide adenine dinucleotide phosphate - reduced ⇌ (R)-3-Hydroxydecanoyl-[acyl-carrier protein] + Nicotinamide adenine dinucleotide phosphate  (cytosol)
   Genes: WP_013181610.1 or WP_013182257.1

14. 3-hydroxyacyl-[acyl-carrier-protein] dehydratase (n-C10:0) (3HAD100), EC 4.2.1.59
   (R)-3-Hydroxydecanoyl-[acyl-carrier protein] → H2O + Trans-Dec-2-enoyl-[acyl-carrier protein]  (cytosol)
   Genes: WP_013182566.1

15. Trans-2-decenoyl-ACP isomerase (T2DECAI)
   Trans-Dec-2-enoyl-[acyl-carrier protein] ⇌ Cis-dec-3-enoyl-[acyl-carrier protein] (n-C10:1)  (cytosol)
   Genes: WP_013182566.1

16. 3-oxoacyl-[acyl-carrier-protein] synthase (n-C12:1) (3OAS121), EC 2.3.1.41
   Cis-dec-3-enoyl-[acyl-carrier protein] (n-C10:1) + H+ + Malonyl-[acyl-carrier protein] → 3-oxo-cis-dodec-5-enoyl-[acyl-carrier protein] + Acyl carrier protein + CO2  (cytosol)
   Genes: WP_013182259.1

17. 3-oxoacyl-[acyl-carrier-protein] reductase (n-C12:1) (3OAR121), EC 1.1.1.100
   3-oxo-cis-dodec-5-enoyl-[acyl-carrier protein] + H+ + Nicotinamide adenine dinucleotide phosphate - reduced → (R)-3-hydroxy-cis-dodec-5-enoyl-[acyl-carrier protein] + Nicotinamide adenine dinucleotide phosphate  (cytosol)
   Genes: WP_013181610.1 or WP_013182257.1

18. 3-hydroxyacyl-[acyl-carrier-protein] dehydratase (n-C12:1) (3HAD121), EC 4.2.1.61
   (R)-3-hydroxy-cis-dodec-5-enoyl-[acyl-carrier protein] → H2O + Trans-3-cis-5-dodecenoyl-[acyl-carrier protein]  (cytosol)
   Genes: WP_013182566.1

19. Enoyl-[acyl-carrier-protein] reductase (NADPH) (n-C12:1) (EAR121y), EC 1.3.1.10
   H+ + Nicotinamide adenine dinucleotide phosphate - reduced + Trans-3-cis-5-dodecenoyl-[acyl-carrier protein] → Cis-dodec-5-enoyl-[acyl-carrier protein] (n-C12:1) + Nicotinamide adenine dinucleotide phosphate  (cytosol)

20. 3-oxoacyl-[acyl-carrier-protein] synthase (n-C14:1) (3OAS141), EC 2.3.1.41
   Cis-dodec-5-enoyl-[acyl-carrier protein] (n-C12:1) + H+ + Malonyl-[acyl-carrier protein] → 3-oxo-cis-myristol-7-eoyl-[acyl-carrier protein] + Acyl carrier protein + CO2  (cytosol)
   Genes: WP_013182259.1

21. 3-oxoacyl-[acyl-carrier-protein] reductase (n-C14:1) (3OAR141), EC 1.1.1.100
   3-oxo-cis-myristol-7-eoyl-[acyl-carrier protein] + H+ + Nicotinamide adenine dinucleotide phosphate - reduced → (R)-3-hydroxy-cis-myristol-7-eoyl-[acyl-carrier protein] + Nicotinamide adenine dinucleotide phosphate  (cytosol)
   Genes: WP_013181610.1 or WP_013182257.1

22. 3-hydroxyacyl-[acyl-carrier-protein] dehydratase (n-C14:1) (3HAD141), EC 4.2.1.61
   (R)-3-hydroxy-cis-myristol-7-eoyl-[acyl-carrier protein] → H2O + Trans-3-cis-7-myristoleoyl-[acyl-carrier protein]  (cytosol)
   Genes: WP_013182566.1

23. Enoyl-[acyl-carrier-protein] reductase (NADPH) (n-C14:1) (EAR141y), EC 1.3.1.10
   H+ + Nicotinamide adenine dinucleotide phosphate - reduced + Trans-3-cis-7-myristoleoyl-[acyl-carrier protein] → Nicotinamide adenine dinucleotide phosphate + Cis-tetradec-7-enoyl-[acyl-carrier protein] (n-C14:1)  (cytosol)

24. 3-oxoacyl-[acyl-carrier-protein] synthase (n-C16:1) (3OAS161), EC 2.3.1.41
   H+ + Malonyl-[acyl-carrier protein] + Cis-tetradec-7-enoyl-[acyl-carrier protein] (n-C14:1) → 3-oxo-cis-palm-9-eoyl-[acyl-carrier protein] + Acyl carrier protein + CO2  (cytosol)
   Genes: WP_013182259.1

25. 3-oxoacyl-[acyl-carrier-protein] reductase (n-C16:1) (3OAR161), EC 1.1.1.100
   3-oxo-cis-palm-9-eoyl-[acyl-carrier protein] + H+ + Nicotinamide adenine dinucleotide phosphate - reduced → (R)-3-hydroxy-cis-palm-9-eoyl-[acyl-carrier protein] + Nicotinamide adenine dinucleotide phosphate  (cytosol)
   Genes: WP_013181610.1 or WP_013182257.1

26. 3-hydroxyacyl-[acyl-carrier-protein] dehydratase (n-C16:1) (3HAD161), EC 4.2.1.61
   (R)-3-hydroxy-cis-palm-9-eoyl-[acyl-carrier protein] → H2O + Trans-3-cis-9-palmitoleoyl-[acyl-carrier protein]  (cytosol)
   Genes: WP_013182566.1

27. Enoyl-[acyl-carrier-protein] reductase (NADPH) (n-C16:1) (EAR161y), EC 1.3.1.10
   H+ + Nicotinamide adenine dinucleotide phosphate - reduced + Trans-3-cis-9-palmitoleoyl-[acyl-carrier protein] → Cis-hexadec-9-enoyl-[acyl-carrier protein] (n-C16:1) + Nicotinamide adenine dinucleotide phosphate  (cytosol)

28. 3-oxoacyl-[acyl-carrier-protein] synthase (n-C18:1) (3OAS181), EC 2.3.1.179
   H+ + Cis-hexadec-9-enoyl-[acyl-carrier protein] (n-C16:1) + Malonyl-[acyl-carrier protein] → 3-oxo-cis-vacc-11-enoyl-[acyl-carrier protein] + Acyl carrier protein + CO2  (cytosol)
   Genes: WP_013182259.1

29. 3-oxoacyl-[acyl-carrier-protein] reductase (n-C18:1) (3OAR181), EC 1.1.1.100
   3-oxo-cis-vacc-11-enoyl-[acyl-carrier protein] + H+ + Nicotinamide adenine dinucleotide phosphate - reduced → (R)-3-hydroxy-cis-vacc-11-enoyl-[acyl-carrier protein] + Nicotinamide adenine dinucleotide phosphate  (cytosol)
   Genes: WP_013181610.1 or WP_013182257.1

30. 3-hydroxyacyl-[acyl-carrier-protein] dehydratase (n-C18:1) (3HAD181), EC 4.2.1.61
   (R)-3-hydroxy-cis-vacc-11-enoyl-[acyl-carrier protein] → H2O + Trans-3-cis-11-vacceoyl-[acyl-carrier protein]  (cytosol)
   Genes: WP_013182566.1

31. Enoyl-[acyl-carrier-protein] reductase (NADPH) (n-C18:1) (EAR181y), EC 1.3.1.10
   H+ + Nicotinamide adenine dinucleotide phosphate - reduced + Trans-3-cis-11-vacceoyl-[acyl-carrier protein] → Nicotinamide adenine dinucleotide phosphate + Cis-octadec-11-enoyl-[acyl-carrier protein] (n-C18:1)  (cytosol)

32. Acyl-[acyl-carrier-protein] synthetase (n-C14:0) (AACPS1), EC 6.2.1.20
   Acyl carrier protein + ATP + Tetradecanoate (n-C14:0) → AMP + Myristoyl-ACP (n-C14:0ACP) + Diphosphate  (cytosol)
   Genes: WP_013181136.1 or WP_013181180.1

33. 3-oxoacyl-[acyl-carrier-protein] synthase (n-C16:0) (3OAS160), EC 2.3.1.86
   H+ + Malonyl-[acyl-carrier protein] + Myristoyl-ACP (n-C14:0ACP) → 3-Oxohexadecanoyl-[acyl-carrier protein] + Acyl carrier protein + CO2  (cytosol)
   Genes: WP_013182259.1

34. 3-oxoacyl-[acyl-carrier-protein] reductase (n-C16:0) (3OAR160), EC 2.3.1.86
   3-Oxohexadecanoyl-[acyl-carrier protein] + H+ + Nicotinamide adenine dinucleotide phosphate - reduced ⇌ R-3-hydroxypalmitoyl-[acyl-carrier protein] + Nicotinamide adenine dinucleotide phosphate  (cytosol)
   Genes: WP_013181610.1 or WP_013182257.1

35. 3-hydroxyacyl-[acyl-carrier-protein] dehydratase (n-C16:0) (3HAD160), EC 4.2.1.59
   R-3-hydroxypalmitoyl-[acyl-carrier protein] → H2O + Trans-Hexadec-2-enoyl-[acyl-carrier protein]  (cytosol)
   Genes: WP_013182566.1

36. Enoyl-[acyl-carrier-protein] reductase (NADPH) (n-C16:0) (EAR160y), EC 1.3.1.10
   H+ + Nicotinamide adenine dinucleotide phosphate - reduced + Trans-Hexadec-2-enoyl-[acyl-carrier protein] → Nicotinamide adenine dinucleotide phosphate + Palmitoyl-ACP (n-C16:0ACP)  (cytosol)

37. 3-oxoacyl-[acyl-carrier-protein] synthase (n-C18:0) (3OAS180), EC 2.3.1.41
   H+ + Malonyl-[acyl-carrier protein] + Palmitoyl-ACP (n-C16:0ACP) → 3-Oxooctadecanoyl-[acyl-carrier protein] + Acyl carrier protein + CO2  (cytosol)
   Genes: WP_013182259.1

38. 3-oxoacyl-[acyl-carrier-protein] reductase (n-C18:0) (3OAR180), EC 1.1.1.100
   3-Oxooctadecanoyl-[acyl-carrier protein] + H+ + Nicotinamide adenine dinucleotide phosphate - reduced ⇌ (R)-3-Hydroxyoctadecanoyl-[acyl-carrier protein] + Nicotinamide adenine dinucleotide phosphate  (cytosol)
   Genes: WP_013181610.1 or WP_013182257.1

39. 3-hydroxyacyl-[acyl-carrier-protein] dehydratase (n-C18:0) (3HAD180), EC 4.2.1.61
   (R)-3-Hydroxyoctadecanoyl-[acyl-carrier protein] → H2O + Trans-octadec-2-enoyl-[acyl-carrier protein]  (cytosol)
   Genes: WP_013182566.1

40. Enoyl-[acyl-carrier-protein] reductase (NADPH) (n-C18:0) (EAR180y), EC 1.3.1.10
   H+ + Nicotinamide adenine dinucleotide phosphate - reduced + Trans-octadec-2-enoyl-[acyl-carrier protein] → Nicotinamide adenine dinucleotide phosphate + Octadecanoyl-ACP (n-C18:0ACP)  (cytosol)

41. Acyl-[acyl-carrier-protein] synthetase  (n-C14:1) (AACPS2), EC 6.2.1.20
   Acyl carrier protein + ATP + Tetradecenoate (n-C14:1) → AMP + Diphosphate + Cis-tetradec-7-enoyl-[acyl-carrier protein] (n-C14:1)  (cytosol)
   Genes: WP_013181136.1 or WP_013181180.1

42. Acyl-[acyl-carrier-protein] synthetase  (n-C16:0) (AACPS3), EC 6.2.1.20
   Acyl carrier protein + ATP + Hexadecanoate (n-C16:0) → AMP + Palmitoyl-ACP (n-C16:0ACP) + Diphosphate  (cytosol)
   Genes: WP_013181136.1 or WP_013181180.1

43. Acyl-[acyl-carrier-protein] synthetase  (n-C16:1) (AACPS4)
   Acyl carrier protein + ATP + Hexadecenoate (n-C16:1) → AMP + Cis-hexadec-9-enoyl-[acyl-carrier protein] (n-C16:1) + Diphosphate  (cytosol)
   Genes: WP_013181136.1 or WP_013181180.1

44. Acyl-[acyl-carrier-protein] synthetase  (n-C18:1) (AACPS5)
   Acyl carrier protein + ATP + Octadecenoate (n-C18:1) → AMP + Cis-octadec-11-enoyl-[acyl-carrier protein] (n-C18:1) + Diphosphate  (cytosol)
   Genes: WP_013181136.1 or WP_013181180.1

45. Acyl-[acyl-carrier-protein] synthetase  (n-C18:0) (AACPS6), EC 6.2.1.20
   Acyl carrier protein + ATP + Octadecanoate (n-C18:0) → AMP + Octadecanoyl-ACP (n-C18:0ACP) + Diphosphate  (cytosol)
   Genes: WP_013181136.1 or WP_013181180.1

46. Acyl-[acyl-carrier-protein] synthetase  (n-C12:0) (AACPS7), EC 6.2.1.
   Acyl carrier protein + ATP + Dodecanoate (n-C12:0) → AMP + Dodecanoyl-ACP (n-C12:0ACP) + Diphosphate  (cytosol)
   Genes: WP_013181136.1 or WP_013181180.1

47. 3-oxoacyl-[acyl-carrier-protein] synthase (n-C14:0) (3OAS140), EC 2.3.1.86
   Dodecanoyl-ACP (n-C12:0ACP) + H+ + Malonyl-[acyl-carrier protein] → 3-Oxotetradecanoyl-[acyl-carrier protein] + Acyl carrier protein + CO2  (cytosol)
   Genes: WP_013182259.1

48. 3-oxoacyl-[acyl-carrier-protein] reductase (n-C14:0) (3OAR140), EC 2.3.1.86
   3-Oxotetradecanoyl-[acyl-carrier protein] + H+ + Nicotinamide adenine dinucleotide phosphate - reduced ⇌ (R)-3-Hydroxytetradecanoyl-[acyl-carrier protein] + Nicotinamide adenine dinucleotide phosphate  (cytosol)
   Genes: WP_013181610.1 or WP_013182257.1

49. 3-hydroxyacyl-[acyl-carrier-protein] dehydratase (n-C14:0) (3HAD140), EC 4.2.1.59
   (R)-3-Hydroxytetradecanoyl-[acyl-carrier protein] → H2O + Trans-Tetradec-2-enoyl-[acyl-carrier protein]  (cytosol)
   Genes: WP_013182566.1

50. Enoyl-[acyl-carrier-protein] reductase (NADPH) (n-C14:0) (EAR140y), EC 2.3.1.86
   H+ + Nicotinamide adenine dinucleotide phosphate - reduced + Trans-Tetradec-2-enoyl-[acyl-carrier protein] → Myristoyl-ACP (n-C14:0ACP) + Nicotinamide adenine dinucleotide phosphate  (cytosol)

51. Acyl-[acyl-carrier-protein] synthetase  (n-C10:0) (AACPS8), EC 6.2.1.20
   Acyl carrier protein + ATP + Decanoate (n-C10:0) → AMP + Decanoyl-ACP (n-C10:0ACP) + Diphosphate  (cytosol)
   Genes: WP_013181136.1 or WP_013181180.1

52. 3-oxoacyl-[acyl-carrier-protein] synthase (n-C12:0) (3OAS120), EC 2.3.1.86
   Decanoyl-ACP (n-C10:0ACP) + H+ + Malonyl-[acyl-carrier protein] → 3-Oxododecanoyl-[acyl-carrier protein] + Acyl carrier protein + CO2  (cytosol)
   Genes: WP_013182259.1

53. 3-oxoacyl-[acyl-carrier-protein] reductase (n-C12:0) (3OAR120), EC 2.3.1.86
   3-Oxododecanoyl-[acyl-carrier protein] + H+ + Nicotinamide adenine dinucleotide phosphate - reduced ⇌ (R)-3-Hydroxydodecanoyl-[acyl-carrier protein] + Nicotinamide adenine dinucleotide phosphate  (cytosol)
   Genes: WP_013181610.1 or WP_013182257.1

54. 3-hydroxyacyl-[acyl-carrier-protein] dehydratase (n-C12:0) (3HAD120), EC 4.2.1.59
   (R)-3-Hydroxydodecanoyl-[acyl-carrier protein] → H2O + Trans-Dodec-2-enoyl-[acyl-carrier protein]  (cytosol)
   Genes: WP_013182566.1

55. Enoyl-[acyl-carrier-protein] reductase (NADH) (n-C12:0) (EAR120x), EC 2.3.1.-
   H+ + Nicotinamide adenine dinucleotide - reduced + Trans-Dodec-2-enoyl-[acyl-carrier protein] → Dodecanoyl-ACP (n-C12:0ACP) + Nicotinamide adenine dinucleotide  (cytosol)

56. Acyl-[acyl-carrier-protein] synthetase  (n-C8:0) (AACPS9), EC 6.2.1.
   Acyl carrier protein + ATP + Octanoate (n-C8:0) → AMP + Octanoyl-ACP (n-C8:0ACP) + Diphosphate  (cytosol)
   Genes: WP_013181136.1 or WP_013181180.1

57. Fatty-acyl-ACP hydrolase (FA80ACPHi), EC 3.1.2.21
   H2O + Octanoyl-ACP (n-C8:0ACP) → Acyl carrier protein + H+ + Octanoate (n-C8:0)  (cytosol)

58. D-alanine-D-alanine ligase (reversible) (ALAALAr), EC 6.3.2.4
   2 D-Alanine + ATP ⇌ ADP + D-Alanyl-D-alanine + H+ + Phosphate  (cytosol)
   Genes: WP_013181122.1 or WP_013182363.1

59. UDP-N-acetylmuramoyl-L-alanyl-D-glutamyl-meso-2,6-diaminopimeloyl-D-alanyl-D-alanine synthetase (UGMDDS), EC 6.3.2.10
   D-Alanyl-D-alanine + ATP + UDP-N-acetylmuramoyl-L-alanyl-D-gamma-glutamyl-meso-2,6-diaminopimelate → ADP + H+ + Phosphate + UDP-N-acetylmuramoyl-L-alanyl-D-glutamyl-meso-2,6-diaminopimeloyl-D-alanyl-D-alanine  (cytosol)
   Genes: WP_013182362.1

60. Phospho-N-acetylmuramoyl-pentapeptide-transferase (meso-2,6-diaminopimelate) (PAPPT3), EC 2.7.8.13
   Undecaprenyl phosphate + UDP-N-acetylmuramoyl-L-alanyl-D-glutamyl-meso-2,6-diaminopimeloyl-D-alanyl-D-alanine → Undecaprenyl-diphospho-N-acetylmuramoyl-L-alanyl-D-glutamyl-meso-2,6-diaminopimeloyl-D-alanyl-D-alanine + UMP  (cytosol)
   Genes: WP_013182452.1

61. UDP-N-acetylglucosamine-N-acetylmuramyl-(pentapeptide)pyrophosphoryl-undecaprenol N-acetylglucosamine transferase (UAGPT3), EC 2.4.1.227
   UDP-N-acetyl-D-glucosamine + Undecaprenyl-diphospho-N-acetylmuramoyl-L-alanyl-D-glutamyl-meso-2,6-diaminopimeloyl-D-alanyl-D-alanine → H+ + Undecaprenyl-diphospho-N-acetylmuramoyl-(N-acetylglucosamine)-L-ala-D-glu-meso-2,6-diaminopimeloyl-D-ala-D-ala + UDP  (cytosol)
   Genes: WP_013182448.1

62. Fatty-acid-CoA ligase (decanoate transport via vectoral Co-A coupling) (FACOAL100t2pp)
   ATP [cytosol] + Coenzyme A [cytosol] + Decanoate (n-C10:0) [periplasm] + H+ [periplasm] → AMP [cytosol] + Decanoyl-CoA (n-C10:0CoA) [cytosol] + H+ [cytosol] + Diphosphate [cytosol]
   Genes: WP_013181435.1

63. Fatty-acid-CoA thioesterase (decanoate) (FACOAE100), EC 3.1.2.2
   Decanoyl-CoA (n-C10:0CoA) + H2O → Coenzyme A + Decanoate (n-C10:0) + H+  (cytosol)

64. Fatty-acid-CoA ligase (dodecanoate transport via vectoral Co-A coupling) (FACOAL120t2pp)
   ATP [cytosol] + Coenzyme A [cytosol] + Dodecanoate (n-C12:0) [periplasm] + H+ [periplasm] → AMP [cytosol] + Dodecanoyl-CoA (n-C12:0CoA) [cytosol] + H+ [cytosol] + Diphosphate [cytosol]
   Genes: WP_013181435.1

65. Fatty-acid-CoA ligase (tetradecanoate transport via vectoral Co-A coupling) (FACOAL140t2pp)
   ATP [cytosol] + Coenzyme A [cytosol] + H+ [periplasm] + Tetradecanoate (n-C14:0) [periplasm] → AMP [cytosol] + H+ [cytosol] + Diphosphate [cytosol] + Tetradecanoyl-CoA (n-C14:0CoA) [cytosol]
   Genes: WP_013181435.1

66. Fatty-acid-CoA ligase (tetradecenoate transport via vectoral Co-A coupling) (FACOAL141t2pp)
   ATP [cytosol] + Coenzyme A [cytosol] + H+ [periplasm] + Tetradecenoate (n-C14:1) [periplasm] → AMP [cytosol] + H+ [cytosol] + Diphosphate [cytosol] + Tetradecenoyl-CoA (n-C14:1CoA) [cytosol]
   Genes: WP_013181435.1

67. Fatty-acid-CoA ligase (hexadecanoate transport via vectoral Co-A coupling) (FACOAL160t2pp)
   ATP [cytosol] + Coenzyme A [cytosol] + H+ [periplasm] + Hexadecanoate (n-C16:0) [periplasm] → AMP [cytosol] + H+ [cytosol] + Palmitoyl-CoA (n-C16:0CoA) [cytosol] + Diphosphate [cytosol]
   Genes: WP_013181435.1

68. Fatty-acid-CoA ligase (hexadecenoate transport via vectoral Co-A coupling) (FACOAL161t2pp)
   ATP [cytosol] + Coenzyme A [cytosol] + H+ [periplasm] + Hexadecenoate (n-C16:1) [periplasm] → AMP [cytosol] + H+ [cytosol] + Hexadecenoyl-CoA (n-C16:1CoA) [cytosol] + Diphosphate [cytosol]
   Genes: WP_013181435.1

69. Fatty-acid-CoA ligase (octadecanoate transport via vectoral Co-A coupling) (FACOAL180t2pp)
   ATP [cytosol] + Coenzyme A [cytosol] + H+ [periplasm] + Octadecanoate (n-C18:0) [periplasm] → AMP [cytosol] + H+ [cytosol] + Diphosphate [cytosol] + Stearoyl-CoA (n-C18:0CoA) [cytosol]
   Genes: WP_013181435.1

70. Fatty-acid-CoA ligase (octadecenoate transport via vectoral Co-A coupling) (FACOAL181t2pp)
   ATP [cytosol] + Coenzyme A [cytosol] + H+ [periplasm] + Octadecenoate (n-C18:1) [periplasm] → AMP [cytosol] + H+ [cytosol] + Octadecenoyl-CoA (n-C18:1CoA) [cytosol] + Diphosphate [cytosol]
   Genes: WP_013181435.1

71. Fatty-acid-CoA ligase (hexanoate transport via vectoral Co-A coupling) (FACOAL60t2pp)
   ATP [cytosol] + Coenzyme A [cytosol] + H+ [periplasm] + Hexanoate (n-C6:0) [periplasm] → AMP [cytosol] + H+ [cytosol] + Hexanoyl-CoA (n-C6:0CoA) [cytosol] + Diphosphate [cytosol]
   Genes: WP_013181435.1

72. Fatty-acid-CoA ligase (octanoate transport via vectoral Co-A coupling) (FACOAL80t2pp)
   ATP [cytosol] + Coenzyme A [cytosol] + H+ [periplasm] + Octanoate (n-C8:0) [periplasm] → AMP [cytosol] + H+ [cytosol] + Octanoyl-CoA (n-C8:0CoA) [cytosol] + Diphosphate [cytosol]
   Genes: WP_013181435.1

73. Fatty-acid-CoA thioesterase (octanoate) (FACOAE80)
   H2O + Octanoyl-CoA (n-C8:0CoA) → Coenzyme A + H+ + Octanoate (n-C8:0)  (cytosol)

74. Glucosamine-1-phosphate N-acetyltransferase (G1PACT), EC 2.3.1.157
   Acetyl-CoA + D-Glucosamine 1-phosphate → N-Acetyl-D-glucosamine 1-phosphate + Coenzyme A + H+  (cytosol)
   Genes: WP_013181118.1

75. UDP-N-acetylglucosamine diphosphorylase (UAGDP), EC 2.7.7.23
   N-Acetyl-D-glucosamine 1-phosphate + H+ + UTP → Diphosphate + UDP-N-acetyl-D-glucosamine  (cytosol)
   Genes: WP_013181118.1 or WP_013182832.1

76. UDP-N-acetylglucosamine 1-carboxyvinyltransferase (UAGCVT), EC 2.5.1.7
   Phosphoenolpyruvate + UDP-N-acetyl-D-glucosamine → Phosphate + UDP-N-acetyl-3-O-(1-carboxyvinyl)-D-glucosamine  (cytosol)
   Genes: WP_013181424.1

77. UDP-N-acetylenolpyruvoylglucosamine reductase (UAPGR), EC 1.3.1.98
   H+ + Nicotinamide adenine dinucleotide phosphate - reduced + UDP-N-acetyl-3-O-(1-carboxyvinyl)-D-glucosamine → Nicotinamide adenine dinucleotide phosphate + UDP-N-acetylmuramate  (cytosol)
   Genes: WP_013181878.1

78. UDP-N-acetylmuramoyl-L-alanine synthetase (UAMAS), EC 6.3.2.8
   L-Alanine + ATP + UDP-N-acetylmuramate → ADP + H+ + Phosphate + UDP-N-acetylmuramoyl-L-alanine  (cytosol)
   Genes: WP_013182447.1

79. UDP-N-acetylmuramoyl-L-alanyl-D-glutamate synthetase (UAMAGS), EC 6.3.2.9
   ATP + D-Glutamate + UDP-N-acetylmuramoyl-L-alanine → ADP + H+ + Phosphate + UDP-N-acetylmuramoyl-L-alanyl-D-glutamate  (cytosol)
   Genes: WP_013182451.1

80. UDP-N-acetylmuramoyl-L-alanyl-D-glutamyl-meso-2,6-diaminopimelate synthetase (UAAGDS), EC 6.3.2.13
   Meso-2,6-Diaminoheptanedioate + ATP + UDP-N-acetylmuramoyl-L-alanyl-D-glutamate → ADP + H+ + Phosphate + UDP-N-acetylmuramoyl-L-alanyl-D-gamma-glutamyl-meso-2,6-diaminopimelate  (cytosol)
   Genes: WP_013181455.1

81. Alpha-D-glucose cytidylyltransferase (G1PCTYT), EC 2.7.7.33
   CTP + D-Glucose 1-phosphate + H+ ⇌ Diphosphate + CDP-glucose  (cytosol)
   Genes: WP_013181174.1

82. CDP glucose 4 6 dehydratase (CDPGLC46DH), EC 4.2.1.45
   CDP-glucose → H2O + CDP-4-dehydro-6-deoxy-D-glucose  (cytosol)

83. CDP 4 dehydro 6 deoxyglucose reductase (CDP4D6DGLCRx)
   H+ + Nicotinamide adenine dinucleotide - reduced + CDP-4-dehydro-6-deoxy-D-glucose → H2O + Nicotinamide adenine dinucleotide + CDP-4-dehydro-3-6-dideoxy-D-glucose  (cytosol)

84. CDP abequose synthase (CDPABEQS)
   H+ + Nicotinamide adenine dinucleotide - reduced + CDP-4-dehydro-3-6-dideoxy-D-glucose → Nicotinamide adenine dinucleotide + CDP-abequose  (cytosol)

85. Abequosyl transferase (UDCPAT)
   CDP-abequose + Undecaprenyl diphosphate galactose-rhamnose-mannose → CDP + H+ + Undecaprenyl diphosphate galactose-rhamnose-mannose-abequose  (cytosol)

86. O-antigen Acetyl-Transferase (OACT)
   Acetyl-CoA + Undecaprenyl diphosphate galactose-rhamnose-mannose-abequose → Coenzyme A + Undecaprenyl diphosphate galactose-rhamnose-mannose-abequose-acetyl  (cytosol)

87. Glucose-1-phosphate thymidylyltransferase (G1PTT), EC 2.7.7.24
   DTTP + D-Glucose 1-phosphate + H+ → DTDPglucose + Diphosphate  (cytosol)
   Genes: WP_013181174.1

88. DTDPglucose 4,6-dehydratase (TDPGDH), EC 4.2.1.46
   DTDPglucose → DTDP-4-dehydro-6-deoxy-D-glucose + H2O  (cytosol)
   Genes: WP_013181173.1 or WP_013182618.1

89. DTDP-4-dehydrorhamnose 3,5-epimerase (TDPDRE), EC 5.1.3.13
   DTDP-4-dehydro-6-deoxy-D-glucose → DTDP-4-dehydro-6-deoxy-L-mannose  (cytosol)
   Genes: WP_013181172.1

90. DTDP-4-dehydrorhamnose reductase (TDPDRR), EC 1.1.1.133
   DTDP-4-dehydro-6-deoxy-L-mannose + H+ + Nicotinamide adenine dinucleotide phosphate - reduced → DTDP-L-rhamnose + Nicotinamide adenine dinucleotide phosphate  (cytosol)

91. Rhamnosyl transferase (UDCPRT)
   DTDP-L-rhamnose + Undecaprenyl diphosphate galactose → DTDP + H+ + Undecaprenyl diphosphate galactose-rhamnose  (cytosol)

92. Mannosyl transferase (UDCPMT)
   GDP-D-mannose + Undecaprenyl diphosphate galactose-rhamnose → GDP + H+ + Undecaprenyl diphosphate galactose-rhamnose-mannose  (cytosol)

93. UTP-glucose-1-phosphate uridylyltransferase (irreversible) (GALUi), EC 2.7.7.9
   D-Glucose 1-phosphate + H+ + UTP → Diphosphate + UDPglucose  (cytosol)

94. UDPglucose 6-dehydrogenase (UDPGD), EC 1.1.1.22
   H2O + 2 Nicotinamide adenine dinucleotide + UDPglucose → 3 H+ + 2 Nicotinamide adenine dinucleotide - reduced + UDP-D-glucuronate  (cytosol)
   Genes: WP_013182238.1 or WP_013182861.1

95. Glutamine-fructose-6-phosphate transaminase (GF6PTA), EC 2.6.1.16
   D-Fructose 6-phosphate + L-Glutamine → D-Glucosamine 6-phosphate + L-Glutamate  (cytosol)
   Genes: WP_013181516.1

96. Phosphoglucosamine mutase (PGAMT), EC 5.4.2.10
   D-Glucosamine 1-phosphate ⇌ D-Glucosamine 6-phosphate  (cytosol)
   Genes: WP_013181515.1

97. Glutamate racemase (GLUR), EC 5.1.1.3
   D-Glutamate ⇌ L-Glutamate  (cytosol)
   Genes: WP_013181227.1

98. Mannose-1-phosphate guanylyltransferase (GDP) (MAN1PT2), EC 2.7.7.22
   GDP + H+ + D-Mannose 1-phosphate → GDP-D-mannose + Phosphate  (cytosol)
   Genes: WP_013181135.1

99. Murein D,D-carboxypeptidase (murein5px4p) (periplasm) (MDDCP1ex), EC 3.4.16.4
   H2O + Two disacharide linked murein units, pentapeptide crosslinked tetrapeptide (A2pm->D-ala) (middle of chain) → D-Alanine + Two disacharide linked murein units, tetrapeptide corsslinked tetrapeptide (A2pm->D-ala) (middle of chain)  (extracellular space)
   Genes: WP_013182576.1

100. Murein D,D-carboxypeptidase (murein5px4px4p) (periplasm) (MDDCP2ex), EC 3.4.16.4
   H2O + Three disacharide linked murein units (pentapeptide crosslinked tetrapeptide (A2pm->D-ala) tetrapeptide corsslinked tetrapeptide (A2pm->D-ala)) (middle of chain) → D-Alanine + Three disacharide linked murein units (tetrapeptide crosslinked tetrapeptide (A2pm->D-ala) & tetrapeptide corsslinked tetrapeptide (A2pm->D-ala)) (middle of chain)  (extracellular space)
   Genes: WP_013182576.1

101. Murein D,D-carboxypeptidase (murein5p5p) (periplasm) (MDDCP3ex), EC 3.4.16.4
   H2O + Two linked disacharide pentapeptide murein units (uncrosslinked, middle of chain) → D-Alanine + Two linked disacharide pentapeptide and tetrapeptide murein units (uncrosslinked, middle of chain)  (extracellular space)
   Genes: WP_013182576.1

102. Murein D,D-carboxypeptidase (murein5p4p) (periplasm) (MDDCP4ex), EC 3.4.16.4
   H2O + Two linked disacharide pentapeptide and tetrapeptide murein units (uncrosslinked, middle of chain) → D-Alanine + Two linked disacharide tetrapeptide murein units (uncrosslinked, middle of chain)  (extracellular space)
   Genes: WP_013182576.1

103. Murein D,D-carboxypeptidase (murein5p3p) (periplasm) (MDDCP5ex), EC 3.4.16.4
   H2O + Two linked disacharide pentapeptide and tripeptide murein units (uncrosslinked, middle of chain) → D-Alanine + Two linked disacharide tetrapeptide and tripeptide murein units (uncrosslinked, middle of chain)  (extracellular space)
   Genes: WP_013182576.1

104. Myo-inositol 1-phosphatase (MI1PP), EC 3.1.3.25
   H2O + 1D-myo-Inositol 1-phosphate → Myo-Inositol + Phosphate  (cytosol)
   Genes: WP_013182802.1

105. Undecaprenyl-diphosphatase (UDCPDP)
   H2O + Undecaprenyl diphosphate → H+ + Phosphate + Undecaprenyl phosphate  (cytosol)
   Genes: WP_013182489.1

106. Undecaprenol-phosphate galactosephosphotransferase (UDCPGT)
   2 H+ + Undecaprenyl phosphate + UDPgalactose → UMP + Undecaprenyl diphosphate galactose  (cytosol)

107. Undecaprenyl phosphate 4-amino-4-deoxy L-arabinose synthase (UPLA4NT)
   Undecaprenyl phosphate + Uridine 5''-diphospho-{beta}-4-deoxy-4-amino-L-arabinose → Undecaprenyl phosphate-4-amino-4-deoxy-L-arabinose + UDP  (cytosol)
   Genes: WP_013181511.1

Genes: WP_013182566.1, WP_013181610.1, WP_013182257.1, WP_013182259.1, WP_013181136.1, WP_013181180.1, WP_013181122.1, WP_013182363.1, WP_013181435.1, WP_013181118.1, WP_013181174.1, WP_013181516.1, WP_013181227.1, WP_013181135.1, WP_013182576.1, WP_013182802.1, WP_013182452.1, WP_013181515.1, WP_013181172.1, WP_013181173.1, WP_013182618.1, WP_013181455.1, WP_013181424.1, WP_013182832.1, WP_013182448.1, WP_013182451.1, WP_013182447.1, WP_013181878.1, WP_013182489.1, WP_013182238.1, WP_013182861.1, WP_013182362.1, WP_013181511.1